Lysosomal oligosaccharide catabolism

Organism: Xenopus tropicalis
Source: Reactome R-XTR-8853383; GO: oligosaccharide catabolic process (GO:0009313)

Inferred computationally, by protein orthology, from the curated human pathway; names of forms and residue numbers follow that pathway's proteins.

Evidence (PubMed): 26206502, 2531691, 15647514

Parent pathway: Carbohydrate metabolism

Steps, following the curated links (steps without a link are placed after those that make their inputs):

(1) MAN2C1 hydrolyses GlcNAc (Man)9 to GlcNAc (Man)5
4 H2O + GlcNAc (Man)9 → 4 Man + GlcNAc (Man)5
Takes place in: cytosol
Catalysed by: MAN2C1:Zn2+, alpha-mannosidase activity (EC 3.2.1.24)
Where:
  GlcNAc (Man)9 = alpha-D-Man-(1->2)-alpha-D-Man-(1->2)-alpha-D-Man-(1->3)-[alpha-D-Man-(1->2)-alpha-D-Man-(1->3)-[alpha-D-Man-(1->2)-alpha-D-Man-(1->6)]-alpha-D-Man-(1->6)]-beta-D-Man-(1->4)-beta-D-GlcNAc
  Man = D-mannopyranose
  GlcNAc (Man)5 = alpha-D-Man-(1->3)-[alpha-D-Man-(1->3)-[alpha-D-Man-(1->6)]-alpha-D-Man-(1->6)]-beta-D-Man-(1->4)-beta-D-GlcNAc
  MAN2C1:Zn2+ = complex of MAN2C1, Zn2+
Evidence (PubMed): 16848760

(2) MAN2B1 hydrolyses GlcNAc (Man)5 to GlcNAc (Man)3
GlcNAc (Man)5 + H2O → GlcNAc (Man)3 + 2 Man
Takes place in: lysosomal lumen
Catalysed by: MAN2B1:Zn2+, alpha-mannosidase activity (EC 3.2.1.24)
Where:
  GlcNAc (Man)3 = alpha-D-Man-(1->3)-[alpha-D-Man-(1->6)]-beta-D-Man-(1->4)-beta-D-GlcNAc
  MAN2B1:Zn2+ = complex of Zn2+, MAN2B1
Evidence (PubMed): 25762455, 25345101, 8910458, 11350179, 10513892
Leads to: step 3

(3) MAN2B2 hydrolyses GlcNAc (Man)3 to GlcNAc:Man
H2O + GlcNAc (Man)3 → GlcNAc:Man + 2 Man
Takes place in: lysosomal lumen
Catalysed by: MAN2B2:Zn2+, mannan endo-1,6-alpha-mannosidase activity (EC 3.2.1.101)
Where:
  GlcNAc:Man = beta-D-Manp-(1->4)-beta-D-GlcpNAc
  MAN2B2:Zn2+ = complex of Zn2+, MAN2B2
Evidence (PubMed): 19722277, 16115860
Leads to: step 4

(4) MANBA hydrolyses GlcNAc:Man
GlcNAc:Man → GlcNAc + Man
Takes place in: lysosomal lumen
Catalysed by: MANBA, beta-mannosidase activity (EC 3.2.1.25)
Where:
  GlcNAc = aldehydo-N-acetyl-D-glucosamine
Evidence (PubMed): 9384606, 17420068, 1576208

Members (4): man2b1, man2b2, man2c1, manba